Organism: Zea mays CML247
Source: MaizeGDB_E2P2_CML247 E2P2 pathway table (computationally predicted pathway/genome database)

Steps:
1. UDP-N-acetyl-α-D-glucosamine + a (3R)-3-hydroxytetradecanoyl-[acp] => UDP-3-O-[(3R)-3-hydroxymyristoyl]-N-acetyl-α-D-glucosamine + a soluble [acyl-carrier protein] (EC 2.3.1.129)
   enzyme: acyl-[acyl-carrier-protein]--UDP-N-acetylglucosamine O-acyltransferase, encoded by Zm00023ab372700
2. UDP-3-O-[(3R)-3-hydroxymyristoyl]-N-acetyl-α-D-glucosamine + H2O => UDP-3-O-[(3R)-3-hydroxymyristoyl]-α-D-glucosamine + acetate (EC 3.5.1.108)
   enzyme: UDP-3-O-acyl-N-acetylglucosamine deacetylase, encoded by Zm00023ab010390
3. a (3R)-3-hydroxytetradecanoyl-[acp] + UDP-3-O-[(3R)-3-hydroxymyristoyl]-α-D-glucosamine => UDP-2-N,3-O-bis[(3R)-3-hydroxytetradecanoyl]-α-D-glucosamine + a soluble [acyl-carrier protein] + H+ (EC 2.3.1.191)
   enzyme: UDP-3-O-(3-hydroxymyristoyl)glucosamine N-acyltransferase, encoded by Zm00023ab316100
4. H2O + UDP-2-N,3-O-bis[(3R)-3-hydroxytetradecanoyl]-α-D-glucosamine => 2 H+ + lipid X (E. coli) + UMP (EC 3.6.1.54)
   no enzyme is linked to this step in the database
5. lipid X (E. coli) + UDP-2-N,3-O-bis[(3R)-3-hydroxytetradecanoyl]-α-D-glucosamine => lipid A disaccharide (E. coli) + UDP + H+ (EC 2.4.1.182)
   enzyme: lipid-A-disaccharide synthase, encoded by Zm00023ab157610
6. lipid A disaccharide (E. coli) + ATP => lipid IVA (E. coli) + ADP + H+ (EC 2.7.1.130)
   enzyme: tetraacyldisaccharide 4'-kinase, encoded by Zm00023ab032080

Genes (5): Zm00023ab372700, Zm00023ab010390, Zm00023ab316100, Zm00023ab157610, Zm00023ab032080

This is the pathway lipid IVA biosynthesis

Identifier: NAGLIPASYN-PWY
Synonyms: lipid-A-precursor biosynthesis (E. coli)
Pathway class: Lipid IVA Biosynthesis
Linked pathways: UDP-N-acetyl-α-D-glucosamine -> UDP-N-acetyl-D-glucosamine biosynthesis I; lipid IVA (E. coli) -> Kdo transfer to lipid IVA I; a (3R)-3-hydroxytetradecanoyl-[acp] -> palmitate biosynthesis II (bacteria and plants)
Evidence in the reference record: experimental

Summary (from the reference record of this pathway):
Lipid A is a major cell envelop component of Gram-negative bacteria. There is no evidence of existence of lipid A in plants. However many gene homologous of the pathway have been identified from the Arabidopsis genome. It suggests that plants may use a similar pathway in synthesizing structural-similar compounds.
